Cationic antimicrobial peptide (CAMP) resistance - Pendulispora brunnea
KEGG pathway pbru01503
Organism: Pendulispora brunnea (Prokaryotes > Bacteria > Myxococcota > Pendulispora)
Genes are placed on KEGG's reference pathway by orthology. The organism may not use every step.
Only part of this genome's gene assignments is listed here.
Class: Human Diseases > Drug resistance: antimicrobial

Cationic antimicrobial peptides (CAMPs) play an important role in host defense against microbial infection and are key components of the innate immune response. These are found among all classes of life ranging from prokaryotes to humans. In addition to the natural peptides, thousands of synthetic variants have been produced. CAMPs weaken the integrity of the bacterial inner and outer membranes and subsequently kill bacterial cells. On the other hand, bacteria have developed a number of mechanisms against CAMPs. These resistance mechanisms include decreased affinity to CAMPs by substitution of anionic cell surface constituents with cationic molecules; biosynthesis and crosslinking of cell envelope components; external trapping mechanisms that bind or neutralize the CAMPs by direct secretion of proteins, or the release of CAMPs binding molecules from the host cell surface; membrane efflux pumps; and production of peptidases.

## Interactions and regulation (reference wiring, genes placed by orthology)
- lpxA activates KDO2-lipid A.

## Genes
- lpxA (LZC95_10490): UDP-N-acetylglucosamine acyltransferase [K00677; EC 2.3.1.129]
- LZC95_10240: efflux RND transporter periplasmic adaptor subunit [K03585]
- LZC95_36135: efflux RND transporter periplasmic adaptor subunit [K03585]
- LZC95_50840: efflux RND transporter periplasmic adaptor subunit [K03585]
- LZC95_12825: Do family serine endopeptidase [K04771; EC 3.4.21.107]
- LZC95_39235: trypsin-like peptidase domain-containing protein [K04771; EC 3.4.21.107]
